Protein modification > phosphorylation > atypical protein kinase (ABC1)
Tarenaya hassleriana, MapMan bin assignment (PLAZA 5.0)

Identifier: 18.4.22
Parent bin: Protein modification > phosphorylation

Genes assigned to this bin (19):
- THA.LOC104799212
- THA.LOC104800100
- THA.LOC104803329
- THA.LOC104803595
- THA.LOC104808158
- THA.LOC104808723
- THA.LOC104809538
- THA.LOC104809972
- THA.LOC104810499
- THA.LOC104811604
- THA.LOC104812404
- THA.LOC104814963
- THA.LOC104815912
- THA.LOC104818975
- THA.LOC104822112
- THA.LOC104822435
- THA.LOC104823168
- THA.LOC104823517
- THA.LOC104825002
